A KEGG organism pathway
Organism: Rhinopithecus bieti (black snub-nosed monkey) (Eukaryotes > Animals > Mammals > Primates)
Projected from a reference pathway through KEGG orthologs, so not all of it need apply to this organism.

Reactions:
Ammonia => Carbamoyl phosphate. 2 ATP + Ammonia + CO2 + H2O <=> 2 ADP + Orthophosphate + Carbamoyl phosphate (R00149, EC 6.3.4.16). Catalysed by carbamoyl-phosphate synthase (ammonia): CPS1 (108540334).
Ammonia => L-Glutamine. ATP + L-Glutamate + Ammonia <=> ADP + Orthophosphate + L-Glutamine (R00253, EC 6.3.1.2). Catalysed by glutamine synthetase: GLUL (108512715).
L-Glutamate <=> Ammonia. L-Glutamate + NAD+ + H2O <=> 2-Oxoglutarate + Ammonia + NADH + H+ (R00243, EC 1.4.1.3). Catalysed by glutamate dehydrogenase (NAD(P)+): 108525797, 108527835, 108533127, 108541892.
L-Glutamate <=> Ammonia. L-Glutamate + NADP+ + H2O <=> 2-Oxoglutarate + Ammonia + NADPH + H+ (R00248, EC 1.4.1.3). Catalysed by glutamate dehydrogenase (NAD(P)+): 108525797, 108527835, 108533127, 108541892.
CO2 => HCO3-. HCO3- + H+ <=> CO2 + H2O (R10092, EC 4.2.1.1). Catalysed by carbonic anhydrase: CA13 (108513905), CA1 (108513909), CA3 (108513912), CA6 (108517908), 108517983, CA9 (108518999), CA5A (108520618), CA7 (108520753), CA12 (108523149), CA14 (108533273), CA8 (108539124); carbonic anhydrase 2: CA2 (108513910); carbonic anhydrase 4: CA4 (108526287).

The pathway described above: Nitrogen metabolism - Rhinopithecus bieti (black snub-nosed monkey)
KEGG pathway rbb00910
Class: Metabolism > Energy metabolism
